Organism: Lonicera japonica
Source: MapMan bin assignment (PLAZA 5.0)

Genes assigned to this bin (1):
- Lj7A73G20

MapMan bin: Cell cycle organisation > cell cycle control > cyclin-dependent regulation > cyclin activities > cyclin (CYL1)
Identifier: 13.1.1.1.10
Parent bin: Cell cycle organisation > cell cycle control > cyclin-dependent regulation > cyclin activities
